# Pertussis - Thiobacillus denitrificans
KEGG pathway tbd05133
Organism: Thiobacillus denitrificans (Prokaryotes > Bacteria > Betaproteobacteria > Thiobacillus)
Projected from a reference pathway through KEGG orthologs, so not all of it need apply to this organism.
Class: Human Diseases > Infectious disease: bacterial

Interactions and regulation (reference wiring, genes placed by orthology)
* Key: -> activation, -| inhibition, => induced expression, =| repressed expression, --- binding, -+- dissociation, ..> indirect effect, -/- lost interaction, ... state change.
* Tbd_0355 [fhaB] is linked to Glycolipid (relation type not given)

Genes
* Tbd_1897: putative Outer membrane protein [K12340]
* Tbd_2321: putative secretion protein [K12340]
* Tbd_2697: type I secretion outer membrane protein, TolC [K12340]
* Tbd_0355: filamentous haemagglutinin-related protein [K15125]
